L-lysine degradation via saccharopine pathway in Deinococcus puniceus

Class: Amino-acid degradation. Proteins placed by automatic annotation (unreviewed entries).

Sub-pathway: glutaryl-CoA from L-lysine
Step 6 of 6: dihydrolipoyllysine-residue succinyltransferase (EC 2.3.1.61). Genes: SU48_01405 (A0A172T6H7)
  N(6)-[(R)-dihydrolipoyl]-L-lysyl-[protein] + succinyl-CoA = N(6)-[(R)-S(8)-succinyldihydrolipoyl]-L-lysyl-[protein] + CoA [RHEA:15213]
